Cell division > mitochondrion/peroxisome binary fission > mitochondrion fission
Solanum lycopersicum, MapMan bin assignment (MapMan store resource 539)

Identifier: 13.6.5
Parent bin: Cell division > mitochondrion/peroxisome binary fission
Child terms with annotated genes: Cell division > mitochondrion/peroxisome binary fission > mitochondrion fission > mitochondrial fission factor (NETWORK/ELM1) (2); Cell division > mitochondrion/peroxisome binary fission > mitochondrion fission > regulatory protein (FRIENDLY) (1)

Cell division > mitochondrion/peroxisome binary fission > mitochondrion fission > mitochondrial fission factor (NETWORK/ELM1) (2):
- LOC101264487 (mitochondrial fission protein ELM1)
- Solyc09g010320

Cell division > mitochondrion/peroxisome binary fission > mitochondrion fission > regulatory protein (FRIENDLY) (1):
LOC101262958
